Mitophagy - yeast - Fusarium graminearum
KEGG pathway fgr04139
Organism: Fusarium graminearum (Eukaryotes > Fungi > Ascomycetes > Sordariomycetes)
Projected from a reference pathway through KEGG orthologs, so not all of it need apply to this organism.
Class: Cellular Processes > Transport and catabolism

Interactions and regulation (reference wiring, genes placed by orthology)
- Sirolimus (JAN/USAN/INN) is linked to FGSG_08133 [MTOR] (relation type not given).
- FGSG_08133 [MTOR] activates the complex of FGSG_12846 [SNRPD3] + FGSG_09306 [SIN3A].
- FGSG_03574 [WSC]/FGSG_05656 [WSC]/FGSG_10787 [WSC] indirectly activates FGSG_09660 [PRKCA].

Genes
- FGSG_08133: phosphatidylinositol 3-kinase tor2 [K07203; EC 2.7.11.1]
- FGSG_12846: hypothetical protein [K11088]
- FGSG_09306: hypothetical protein [K11644]
- FGSG_01475: cell division protease ftsH [K08955; EC 3.4.24.-]
- FGSG_03574: hypothetical protein [K11244]
- FGSG_05656: hypothetical protein [K11244]
- FGSG_10787: hypothetical protein [K11244]
- FGSG_09660: hypothetical protein [K02677; EC 2.7.11.13]
